AGORA2 Shigella sonnei FDAARGOS 71: Tryptophan metabolism
Organism: Shigella sonnei FDAARGOS 71
9 reactions and 9 genes.

reaction | equation | compartment | EC | gene rule | PMID
Acetyl Coenzyme A C-Acetyltransferase | 2 Acetyl-CoA ⇌ Acetoacetyl-CoA + Coenzyme A | cytosol | 2.3.1.9 | (Shigella_sonnei_FDAARGOS_71__.RAST.CDS.81 or Shigella_sonnei_FDAARGOS_71__.RAST.CDS.206 or Shigella_sonnei_FDAARGOS_71__.RAST.CDS.1979) or (Shigella_sonnei_FDAARGOS_71__.RAST.CDS.858 or Shigella_sonnei_FDAARGOS_71__.RAST.CDS.81 or Shigella_sonnei_FDAARGOS_71__.RAST.CDS.206 or Shigella_sonnei_FDAARGOS_71__.RAST.CDS.1979) | -
anthranilate synthase | chorismate + L-glutamine → anthranilate + L-glutamate + proton + Pyruvate | cytosol | 4.1.3.27 | Shigella_sonnei_FDAARGOS_71__.RAST.CDS.4652 and Shigella_sonnei_FDAARGOS_71__.RAST.CDS.4651 | -
anthranilate phosphoribosyltransferase | anthranilate + 5-Phospho-alpha-D-ribose 1-diphosphate → Diphosphate + N-(5-Phospho-D-ribosyl)anthranilate | cytosol | 2.4.2.18 | Shigella_sonnei_FDAARGOS_71__.RAST.CDS.4652 | -
phosphoribosylanthranilate isomerase | N-(5-Phospho-D-ribosyl)anthranilate ⇌ 1-(2-Carboxyphenylamino)-1-deoxy-D-ribulose 5-phosphate | cytosol | 5.3.1.24 | Shigella_sonnei_FDAARGOS_71__.RAST.CDS.4653 | -
indole-3-glycerol-phosphate synthase | 1-(2-Carboxyphenylamino)-1-deoxy-D-ribulose 5-phosphate + proton → C-(3-Indolyl)-glycerol 3-phosphate + Carbon dioxide + Water | cytosol | 4.1.1.48 | Shigella_sonnei_FDAARGOS_71__.RAST.CDS.4653 | -
tryptophan synthase (indoleglycerol phosphate) | C-(3-Indolyl)-glycerol 3-phosphate + L-serine → Glyceraldehyde 3-phosphate + Water + L-tryptophan | cytosol | 4.2.1.20 | Shigella_sonnei_FDAARGOS_71__.RAST.CDS.4654 and Shigella_sonnei_FDAARGOS_71__.RAST.CDS.4655 | -
(1S,2R)-1-C-(indol-3-yl)glycerol 3-phosphate | C-(3-Indolyl)-glycerol 3-phosphate ⇌ Glyceraldehyde 3-phosphate + Indole | cytosol | 4.2.1.20 | Shigella_sonnei_FDAARGOS_71__.RAST.CDS.4655 and Shigella_sonnei_FDAARGOS_71__.RAST.CDS.4654 | -
tryptophan synthase (indole) | Indole + L-serine → Water + L-tryptophan | cytosol | 4.2.1.122, 4.2.1.20 | Shigella_sonnei_FDAARGOS_71__.RAST.CDS.4655 and Shigella_sonnei_FDAARGOS_71__.RAST.CDS.4654 | -
anthranilate synthase 2 | chorismate + Ammonium → anthranilate + Water + proton + Pyruvate | cytosol | 4.1.3.27 | Shigella_sonnei_FDAARGOS_71__.RAST.CDS.4651 and Shigella_sonnei_FDAARGOS_71__.RAST.CDS.4652 | -

Genes: Shigella_sonnei_FDAARGOS_71__.RAST.CDS.81, Shigella_sonnei_FDAARGOS_71__.RAST.CDS.206, Shigella_sonnei_FDAARGOS_71__.RAST.CDS.1979, Shigella_sonnei_FDAARGOS_71__.RAST.CDS.858, Shigella_sonnei_FDAARGOS_71__.RAST.CDS.4652, Shigella_sonnei_FDAARGOS_71__.RAST.CDS.4651, Shigella_sonnei_FDAARGOS_71__.RAST.CDS.4653, Shigella_sonnei_FDAARGOS_71__.RAST.CDS.4654, Shigella_sonnei_FDAARGOS_71__.RAST.CDS.4655